AGORA2 Enterococcus faecalis ERR1204022: Transport, extracellular (part 2 of 2)
Organism: Enterococcus faecalis ERR1204022
158 reactions and 166 genes.

72. Transport of Glycylleucine by the Apical Pept1 Amino Acid Transporters (GLYLEUPEPT1tc)
   Glycylleucine [extracellular space] + H+ [extracellular space] → Glycylleucine [cytosol] + H+ [cytosol]
   Genes: (ERR1204022.contigs.RAST.CDS.1655 or ERR1204022.contigs.RAST.CDS.871) or (ERR1204022.contigs.RAST.CDS.1657 or ERR1204022.contigs.RAST.CDS.873) or (ERR1204022.contigs.RAST.CDS.870 or ERR1204022.contigs.RAST.CDS.1656) or (ERR1204022.contigs.RAST.CDS.1784 or ERR1204022.contigs.RAST.CDS.874 or ERR1204022.contigs.RAST.CDS.920 or ERR1204022.contigs.RAST.CDS.101 or ERR1204022.contigs.RAST.CDS.1129 or ERR1204022.contigs.RAST.CDS.1660 or ERR1204022.contigs.RAST.CDS.220 or ERR1204022.contigs.RAST.CDS.221 or ERR1204022.contigs.RAST.CDS.349 or ERR1204022.contigs.RAST.CDS.2060 or ERR1204022.contigs.RAST.CDS.889 or ERR1204022.contigs.RAST.CDS.2165)

73. Glycyl-L-methionine transport via ABC system (GLYMETabc)
   ATP [cytosol] + Glycyl-L-methionine [extracellular space] + H2O [cytosol] → ADP [cytosol] + Glycyl-L-methionine [cytosol] + H+ [cytosol] + phosphate [cytosol]
   Genes: (ERR1204022.contigs.RAST.CDS.871 or ERR1204022.contigs.RAST.CDS.1655) or (ERR1204022.contigs.RAST.CDS.873 or ERR1204022.contigs.RAST.CDS.1657) or (ERR1204022.contigs.RAST.CDS.870 or ERR1204022.contigs.RAST.CDS.1656) or (ERR1204022.contigs.RAST.CDS.889 or ERR1204022.contigs.RAST.CDS.2165 or ERR1204022.contigs.RAST.CDS.2060 or ERR1204022.contigs.RAST.CDS.220 or ERR1204022.contigs.RAST.CDS.1660 or ERR1204022.contigs.RAST.CDS.1129 or ERR1204022.contigs.RAST.CDS.349 or ERR1204022.contigs.RAST.CDS.221 or ERR1204022.contigs.RAST.CDS.101 or ERR1204022.contigs.RAST.CDS.920 or ERR1204022.contigs.RAST.CDS.874 or ERR1204022.contigs.RAST.CDS.1784)

74. Glycyl-L-phenylalanine transport via ABC system (GLYPHEabc)
   ATP [cytosol] + Glycylphenylalanine [extracellular space] + H2O [cytosol] → ADP [cytosol] + Glycylphenylalanine [cytosol] + H+ [cytosol] + phosphate [cytosol]
   Genes: (ERR1204022.contigs.RAST.CDS.1655 or ERR1204022.contigs.RAST.CDS.871) or (ERR1204022.contigs.RAST.CDS.1657 or ERR1204022.contigs.RAST.CDS.873) or (ERR1204022.contigs.RAST.CDS.870 or ERR1204022.contigs.RAST.CDS.1656) or (ERR1204022.contigs.RAST.CDS.889 or ERR1204022.contigs.RAST.CDS.2165 or ERR1204022.contigs.RAST.CDS.2060 or ERR1204022.contigs.RAST.CDS.1660 or ERR1204022.contigs.RAST.CDS.1129 or ERR1204022.contigs.RAST.CDS.220 or ERR1204022.contigs.RAST.CDS.221 or ERR1204022.contigs.RAST.CDS.349 or ERR1204022.contigs.RAST.CDS.101 or ERR1204022.contigs.RAST.CDS.920 or ERR1204022.contigs.RAST.CDS.874 or ERR1204022.contigs.RAST.CDS.1784)

75. Glycyl-L-proline transport via ABC system (GLYPROabc)
   ATP [cytosol] + Glycylproline [extracellular space] + H2O [cytosol] → ADP [cytosol] + Glycylproline [cytosol] + H+ [cytosol] + phosphate [cytosol]
   Genes: (ERR1204022.contigs.RAST.CDS.871 or ERR1204022.contigs.RAST.CDS.1655) or (ERR1204022.contigs.RAST.CDS.873 or ERR1204022.contigs.RAST.CDS.1657) or (ERR1204022.contigs.RAST.CDS.870 or ERR1204022.contigs.RAST.CDS.1656) or (ERR1204022.contigs.RAST.CDS.1784 or ERR1204022.contigs.RAST.CDS.874 or ERR1204022.contigs.RAST.CDS.920 or ERR1204022.contigs.RAST.CDS.101 or ERR1204022.contigs.RAST.CDS.1660 or ERR1204022.contigs.RAST.CDS.1129 or ERR1204022.contigs.RAST.CDS.220 or ERR1204022.contigs.RAST.CDS.221 or ERR1204022.contigs.RAST.CDS.349 or ERR1204022.contigs.RAST.CDS.2060 or ERR1204022.contigs.RAST.CDS.889 or ERR1204022.contigs.RAST.CDS.2165)

76. Glycyl-L-tyrosine transport via ABC system (GLYTYRabc)
   ATP [cytosol] + Glycyl-L-tyrosine [extracellular space] + H2O [cytosol] → ADP [cytosol] + Glycyl-L-tyrosine [cytosol] + H+ [cytosol] + phosphate [cytosol]
   Genes: (ERR1204022.contigs.RAST.CDS.1655 or ERR1204022.contigs.RAST.CDS.871) or (ERR1204022.contigs.RAST.CDS.1657 or ERR1204022.contigs.RAST.CDS.873) or (ERR1204022.contigs.RAST.CDS.1656 or ERR1204022.contigs.RAST.CDS.870) or (ERR1204022.contigs.RAST.CDS.1784 or ERR1204022.contigs.RAST.CDS.874 or ERR1204022.contigs.RAST.CDS.920 or ERR1204022.contigs.RAST.CDS.101 or ERR1204022.contigs.RAST.CDS.1129 or ERR1204022.contigs.RAST.CDS.1660 or ERR1204022.contigs.RAST.CDS.220 or ERR1204022.contigs.RAST.CDS.221 or ERR1204022.contigs.RAST.CDS.349 or ERR1204022.contigs.RAST.CDS.2060 or ERR1204022.contigs.RAST.CDS.889 or ERR1204022.contigs.RAST.CDS.2165)

77. Glycine Reversible Transport via Proton Symport (GLYt2r)
   Glycine [extracellular space] + H+ [extracellular space] ⇌ Glycine [cytosol] + H+ [cytosol]

78. guanine transport in via proton symport (GUAt2)
   Guanine [extracellular space] + H+ [extracellular space] → Guanine [cytosol] + H+ [cytosol]

79. H2O Transport via Diffusion (H2Ot)
   H2O [extracellular space] ⇌ H2O [cytosol]

80. Heme transport via ABC system (HEMEti), EC 3.6.3.41
   ATP [cytosol] + H2O [cytosol] + Protoheme [extracellular space] → ADP [cytosol] + H+ [cytosol] + Protoheme [cytosol] + phosphate [cytosol]

81. Mercury (Hg+2) ABC transporter (HG2abc)
   ATP [cytosol] + H2O [cytosol] + Hg2+ [cytosol] → ADP [cytosol] + H+ [cytosol] + Hg2+ [extracellular space] + phosphate [cytosol]
   Genes: ERR1204022.contigs.RAST.CDS.2314 or ERR1204022.contigs.RAST.CDS.2101 or ERR1204022.contigs.RAST.CDS.1173 or ERR1204022.contigs.RAST.CDS.1710

82. L-histidine reversible transport via proton symport (HISt2r)
   H+ [extracellular space] + L-histidine [extracellular space] ⇌ H+ [cytosol] + L-histidine [cytosol]

83. Hypoxanthine Transport (HYXNt)
   Hypoxanthine [extracellular space] ⇌ Hypoxanthine [cytosol]
   Genes: ERR1204022.contigs.RAST.CDS.511 or ERR1204022.contigs.RAST.CDS.296

84. L-isoleucine reversible transport via proton symport (ILEt2r)
   H+ [extracellular space] + L-isoleucine [extracellular space] ⇌ H+ [cytosol] + L-isoleucine [cytosol]
   Genes: ERR1204022.contigs.RAST.CDS.813

85. Lactose transport via PEP:Pyr PTS (LACpts), EC 2.8.3.1
   Lactose [extracellular space] + Phosphoenolpyruvate [cytosol] → Lactose 6-phosphate [cytosol] + Pyruvate [cytosol]
   Genes: ERR1204022.contigs.RAST.CDS.996 or ERR1204022.contigs.RAST.CDS.997 or ERR1204022.contigs.RAST.CDS.996

86. L-leucine reversible transport via proton symport (LEUt2r)
   H+ [extracellular space] + L-leucine [extracellular space] ⇌ H+ [cytosol] + L-leucine [cytosol]
   Genes: ERR1204022.contigs.RAST.CDS.813

87. L-lysine reversible transport via proton symport (LYSt2r)
   H+ [extracellular space] + L-lysine [extracellular space] ⇌ H+ [cytosol] + L-lysine [cytosol]

88. L-Lactate Reversible Transport via Proton Symport (L_LACt2r)
   H+ [extracellular space] + L-lactate [extracellular space] ⇌ H+ [cytosol] + L-lactate [cytosol]

89. maltohexaose transport via ABC system (MALTHXabc)
   ATP [cytosol] + H2O [cytosol] + Maltohexaose [extracellular space] → ADP [cytosol] + H+ [cytosol] + Maltohexaose [cytosol] + phosphate [cytosol]
   Genes: ERR1204022.contigs.RAST.CDS.1593 or ERR1204022.contigs.RAST.CDS.1592 or ERR1204022.contigs.RAST.CDS.1594

90. Maltotriose transport via ABC system (MALTTRabc), EC 3.6.3
   ATP [cytosol] + H2O [cytosol] + maltotriose [extracellular space] → ADP [cytosol] + H+ [cytosol] + maltotriose [cytosol] + phosphate [cytosol]
   Genes: ERR1204022.contigs.RAST.CDS.1592 and ERR1204022.contigs.RAST.CDS.1593 and unknown gene and ERR1204022.contigs.RAST.CDS.1594

91. maltose transport via ABC system (MALTabc), EC 3.6.3.19
   ATP [cytosol] + H2O [cytosol] + Maltose [extracellular space] → ADP [cytosol] + H+ [cytosol] + Maltose [cytosol] + phosphate [cytosol]
   Genes: (ERR1204022.contigs.RAST.CDS.2531 and ERR1204022.contigs.RAST.CDS.2532 and ERR1204022.contigs.RAST.CDS.2530) or ERR1204022.contigs.RAST.CDS.1629 or (ERR1204022.contigs.RAST.CDS.1593 and ERR1204022.contigs.RAST.CDS.1592 and ERR1204022.contigs.RAST.CDS.1594)

92. maltose transport via PEP:Pyr PTS (MALTpts)
   Maltose [extracellular space] + Phosphoenolpyruvate [cytosol] → Maltose 6-phosphate [cytosol] + Pyruvate [cytosol]
   Genes: (ERR1204022.contigs.RAST.CDS.317 or ERR1204022.contigs.RAST.CDS.1610) and ERR1204022.contigs.RAST.CDS.1219 and (ERR1204022.contigs.RAST.CDS.317 or ERR1204022.contigs.RAST.CDS.1610) and unknown gene

93. L-malate reversible transport via proton symport (MALt2r)
   H+ [extracellular space] + L-malate [extracellular space] ⇌ H+ [cytosol] + L-malate [cytosol]

94. mannose transport via ABC transporter (MANabc)
   ATP [cytosol] + H2O [cytosol] + D-Mannose [extracellular space] → ADP [cytosol] + H+ [cytosol] + D-Mannose [cytosol] + phosphate [cytosol]

95. D-mannose transport via PEP:Pyr PTS (MANpts)
   D-Mannose [extracellular space] + Phosphoenolpyruvate [cytosol] → D-Mannose 6-phosphate [cytosol] + Pyruvate [cytosol]
   Genes: (ERR1204022.contigs.RAST.CDS.1039 or ERR1204022.contigs.RAST.CDS.312 or ERR1204022.contigs.RAST.CDS.2787) or ((ERR1204022.contigs.RAST.CDS.2785 or ERR1204022.contigs.RAST.CDS.310 or ERR1204022.contigs.RAST.CDS.309 or ERR1204022.contigs.RAST.CDS.7 or ERR1204022.contigs.RAST.CDS.69 or ERR1204022.contigs.RAST.CDS.663) and (ERR1204022.contigs.RAST.CDS.310 or ERR1204022.contigs.RAST.CDS.2784) and ERR1204022.contigs.RAST.CDS.1219 and (ERR1204022.contigs.RAST.CDS.2786 or ERR1204022.contigs.RAST.CDS.311 or ERR1204022.contigs.RAST.CDS.1040) and unknown gene)

96. L-methionyl-L-alanine transport via ABC system (METALAabc)
   ATP [cytosol] + H2O [cytosol] + L-methionyl-L-alanine [extracellular space] → ADP [cytosol] + H+ [cytosol] + L-methionyl-L-alanine [cytosol] + phosphate [cytosol]
   Genes: (ERR1204022.contigs.RAST.CDS.1655 or ERR1204022.contigs.RAST.CDS.871) or (ERR1204022.contigs.RAST.CDS.1657 or ERR1204022.contigs.RAST.CDS.873) or (ERR1204022.contigs.RAST.CDS.1656 or ERR1204022.contigs.RAST.CDS.870) or (ERR1204022.contigs.RAST.CDS.920 or ERR1204022.contigs.RAST.CDS.874 or ERR1204022.contigs.RAST.CDS.1784 or ERR1204022.contigs.RAST.CDS.2165 or ERR1204022.contigs.RAST.CDS.889 or ERR1204022.contigs.RAST.CDS.2060 or ERR1204022.contigs.RAST.CDS.349 or ERR1204022.contigs.RAST.CDS.221 or ERR1204022.contigs.RAST.CDS.1660 or ERR1204022.contigs.RAST.CDS.220 or ERR1204022.contigs.RAST.CDS.1129 or ERR1204022.contigs.RAST.CDS.101)

97. D-methionine transport via ABC system (METDabc)
   ATP [cytosol] + H2O [cytosol] + D-Methionine [extracellular space] → ADP [cytosol] + H+ [cytosol] + D-Methionine [cytosol] + phosphate [cytosol]
   Genes: (ERR1204022.contigs.RAST.CDS.2399 or ERR1204022.contigs.RAST.CDS.2670 or ERR1204022.contigs.RAST.CDS.1054) and (ERR1204022.contigs.RAST.CDS.2669 or ERR1204022.contigs.RAST.CDS.2398) and unknown gene

98. L-methionine S-oxide transport via ABC system (METSOX1abc)
   ATP [cytosol] + H2O [cytosol] + L-Methionine Sulfoxide [extracellular space] → ADP [cytosol] + H+ [cytosol] + L-Methionine Sulfoxide [cytosol] + phosphate [cytosol]
   Genes: unknown gene and (ERR1204022.contigs.RAST.CDS.2398 or ERR1204022.contigs.RAST.CDS.2669) and (ERR1204022.contigs.RAST.CDS.2399 or ERR1204022.contigs.RAST.CDS.1054 or ERR1204022.contigs.RAST.CDS.2670)

99. L-methionine R-oxide transport via ABC system (METSOX2abc)
   ATP [cytosol] + H2O [cytosol] + L-methionine-R-sulfoxide [extracellular space] → ADP [cytosol] + H+ [cytosol] + L-methionine-R-sulfoxide [cytosol] + phosphate [cytosol]
   Genes: (ERR1204022.contigs.RAST.CDS.2399 or ERR1204022.contigs.RAST.CDS.1054 or ERR1204022.contigs.RAST.CDS.2670) and (ERR1204022.contigs.RAST.CDS.2669 or ERR1204022.contigs.RAST.CDS.2398) and unknown gene

100. L-methionine transport via ABC system (METabc)
   ATP [cytosol] + H2O [cytosol] + L-methionine [extracellular space] → ADP [cytosol] + H+ [cytosol] + L-methionine [cytosol] + phosphate [cytosol]
   Genes: (ERR1204022.contigs.RAST.CDS.2399 or ERR1204022.contigs.RAST.CDS.2670 or ERR1204022.contigs.RAST.CDS.1054) and (ERR1204022.contigs.RAST.CDS.2669 or ERR1204022.contigs.RAST.CDS.2398) and unknown gene

101. Menaquinone Secretion/ Uptake (Menaquinone 8) (MK8t)
   Menaquinone 8 [cytosol] ⇌ Menaquinone 8 [extracellular space]

102. mannitol transport via PEP:Pyr PTS (MNLpts)
   D-Mannitol [extracellular space] + Phosphoenolpyruvate [cytosol] → D-Mannitol 1-phosphate [cytosol] + Pyruvate [cytosol]
   Genes: (ERR1204022.contigs.RAST.CDS.613 or ERR1204022.contigs.RAST.CDS.616) and (ERR1204022.contigs.RAST.CDS.616 or ERR1204022.contigs.RAST.CDS.613) and ERR1204022.contigs.RAST.CDS.1219 and (ERR1204022.contigs.RAST.CDS.617 or ERR1204022.contigs.RAST.CDS.615) and unknown gene

103. manganese transport via ABC system (MNabc), EC 3.6.3.35
   ATP [cytosol] + H2O [cytosol] + Mn2+ [extracellular space] → ADP [cytosol] + H+ [cytosol] + Mn2+ [cytosol] + phosphate [cytosol]
   Genes: unknown gene and (ERR1204022.contigs.RAST.CDS.2676 or ERR1204022.contigs.RAST.CDS.451) and (ERR1204022.contigs.RAST.CDS.453 or ERR1204022.contigs.RAST.CDS.2674) and (ERR1204022.contigs.RAST.CDS.452 or ERR1204022.contigs.RAST.CDS.2675)

104. manganese transport in via proton symport (MNt2)
   H+ [extracellular space] + Mn2+ [extracellular space] → H+ [cytosol] + Mn2+ [cytosol]
   Genes: ERR1204022.contigs.RAST.CDS.104 or ERR1204022.contigs.RAST.CDS.2830

105. Menaquinone 7 secretion (MQN7te)
   Menaquinone 7 [cytosol] → Menaquinone 7 [extracellular space]

106. Transport of Thf, Extracellular (MTHFTe)
   5-Methyltetrahydrofolate [cytosol] → 5-Methyltetrahydrofolate [extracellular space]

107. Nicotinic acid transport by proton symport reversible (NACt2r)
   H+ [cytosol] + Nicotinate [cytosol] ⇌ H+ [extracellular space] + Nicotinate [extracellular space]

108. Sodium Proton Antiporter (H:Na Is 1:1) (NAt3_1)
   H+ [extracellular space] + Sodium [cytosol] ⇌ H+ [cytosol] + Sodium [extracellular space]
   Genes: (ERR1204022.contigs.RAST.CDS.560 or ERR1204022.contigs.RAST.CDS.1997) or ((ERR1204022.contigs.RAST.CDS.1997 or ERR1204022.contigs.RAST.CDS.560) and unknown gene)

109. Transport of Ammonium ion (NH4tb), EC 3.2.1.18
   Ammonium [extracellular space] ⇌ Ammonium [cytosol]

110. nitrite transport in via proton symport, reversible (NO2t2r)
   H+ [extracellular space] + Nitrite [extracellular space] ⇌ H+ [cytosol] + Nitrite [cytosol]
   Genes: ERR1204022.contigs.RAST.CDS.900 or ERR1204022.contigs.RAST.CDS.701

111. nitrate transport via ABC system (NO3abc)
   ATP [cytosol] + H2O [cytosol] + Nitrate [extracellular space] → ADP [cytosol] + H+ [cytosol] + Nitrate [cytosol] + phosphate [cytosol]

112. O2 transport in via diffusion (O2t5i)
   O2 [extracellular space] → O2 [cytosol]

113. Octadecanoate transport via proton symport (OCDCAt2)
   H+ [extracellular space] + octadecanoate (n-C18:0) [extracellular space] → H+ [cytosol] + octadecanoate (n-C18:0) [cytosol]

114. Lead (Pb+2) ABC transporter (PBt)
   ATP [cytosol] + H2O [cytosol] + Lead [cytosol] → ADP [cytosol] + H+ [cytosol] + Lead [extracellular space] + phosphate [cytosol]
   Genes: ERR1204022.contigs.RAST.CDS.1710 or ERR1204022.contigs.RAST.CDS.1173 or ERR1204022.contigs.RAST.CDS.2314 or ERR1204022.contigs.RAST.CDS.2101

115. L-phenylalanine reversible transport via proton symport (PHEt2r)
   H+ [extracellular space] + L-phenylalanine [extracellular space] ⇌ H+ [cytosol] + L-phenylalanine [cytosol]

116. phosphate transport via ABC system (PIabc), EC 3.6.3.27
   ATP [cytosol] + H2O [cytosol] + phosphate [extracellular space] → ADP [cytosol] + H+ [cytosol] + 2 phosphate [cytosol]
   Genes: ERR1204022.contigs.RAST.CDS.1815 and ERR1204022.contigs.RAST.CDS.1816 and (ERR1204022.contigs.RAST.CDS.1868 or ERR1204022.contigs.RAST.CDS.1814) and (ERR1204022.contigs.RAST.CDS.1818 or ERR1204022.contigs.RAST.CDS.1817)

117. Transport of Orthophosphate (PIt6b), EC 3.2.1.18
   H+ [extracellular space] + phosphate [extracellular space] ⇌ H+ [cytosol] + phosphate [cytosol]
   Genes: ERR1204022.contigs.RAST.CDS.2440

118. Pantothenate transport via ECF transporter (PNTOabc)
   ATP [cytosol] + H2O [cytosol] + (R)-Pantothenate [extracellular space] → ADP [cytosol] + H+ [cytosol] + phosphate [cytosol] + (R)-Pantothenate [cytosol]

119. Diphosphate export via proton symport (PPIt2e)
   H+ [cytosol] + Diphosphate [cytosol] → H+ [extracellular space] + Diphosphate [extracellular space]
   Genes: ERR1204022.contigs.RAST.CDS.2440

120. L-proline transport via ABC system (PROabc)
   ATP [cytosol] + H2O [cytosol] + L-proline [extracellular space] → ADP [cytosol] + H+ [cytosol] + phosphate [cytosol] + L-proline [cytosol]
   Genes: ERR1204022.contigs.RAST.CDS.1255 or ERR1204022.contigs.RAST.CDS.1254

121. Putrescine-ABC transport (PTRCabc), EC 3.6.3.31
   ATP [cytosol] + H2O [cytosol] + Putrescine [extracellular space] → ADP [cytosol] + H+ [cytosol] + phosphate [cytosol] + Putrescine [cytosol]
   Genes: (ERR1204022.contigs.RAST.CDS.1459 or ERR1204022.contigs.RAST.CDS.2290) and unknown gene and (ERR1204022.contigs.RAST.CDS.1460 or ERR1204022.contigs.RAST.CDS.2291) and unknown genes and (ERR1204022.contigs.RAST.CDS.2644 or ERR1204022.contigs.RAST.CDS.1462 or ERR1204022.contigs.RAST.CDS.2292) and (ERR1204022.contigs.RAST.CDS.2289 or ERR1204022.contigs.RAST.CDS.1461)

122. Pyridoxamine transport via ECF transporter (PYDAMabc)
   ATP [cytosol] + H2O [cytosol] + Pyridoxamine [extracellular space] → ADP [cytosol] + H+ [cytosol] + phosphate [cytosol] + Pyridoxamine [cytosol]

123. Pyridoxine transport via ECF transporter (PYDXNabc)
   ATP [cytosol] + H2O [cytosol] + Pyridoxine [extracellular space] → ADP [cytosol] + H+ [cytosol] + phosphate [cytosol] + Pyridoxine [cytosol]

124. Pyridoxal transport via ECF transporter (PYDXabc)
   ATP [cytosol] + H2O [cytosol] + Pyridoxal [extracellular space] → ADP [cytosol] + H+ [cytosol] + phosphate [cytosol] + Pyridoxal [cytosol]

125. Ubiquinone-8 uptake via ABC transporter (Q8abc)
   ATP [cytosol] + H2O [cytosol] + Ubiquinone-8 [extracellular space] → ADP [cytosol] + H+ [cytosol] + phosphate [cytosol] + Ubiquinone-8 [cytosol]

126. riboflavin transport in via proton symport reversible (RIBFLVt2r)
   H+ [extracellular space] + Riboflavin [extracellular space] ⇌ H+ [cytosol] + Riboflavin [cytosol]
   Genes: ERR1204022.contigs.RAST.CDS.2029

127. salicin transport via PEP:Pyr PTS (SALCpts)
   Phosphoenolpyruvate [cytosol] + Salicin [extracellular space] → Pyruvate [cytosol] + Salicin 6-phosphate [cytosol]
   Genes: ERR1204022.contigs.RAST.CDS.1219 and (ERR1204022.contigs.RAST.CDS.2336 or ERR1204022.contigs.RAST.CDS.1968 or ERR1204022.contigs.RAST.CDS.534 or ERR1204022.contigs.RAST.CDS.1964) and (ERR1204022.contigs.RAST.CDS.1968 or ERR1204022.contigs.RAST.CDS.2336 or ERR1204022.contigs.RAST.CDS.1964 or ERR1204022.contigs.RAST.CDS.534) and unknown gene and (ERR1204022.contigs.RAST.CDS.1964 or ERR1204022.contigs.RAST.CDS.534 or ERR1204022.contigs.RAST.CDS.1968 or ERR1204022.contigs.RAST.CDS.2336)

128. D sorbitol transport via PEPPyr PTS (SBTpts)
   Phosphoenolpyruvate [cytosol] + D-glucitol [extracellular space] → Pyruvate [cytosol] + D-Sorbitol 6-phosphate [cytosol]
   Genes: ERR1204022.contigs.RAST.CDS.1116 and ERR1204022.contigs.RAST.CDS.1219 and unknown gene and ERR1204022.contigs.RAST.CDS.1117 and ERR1204022.contigs.RAST.CDS.1118

129. L-serine reversible transport via proton symport (SERt2r)
   H+ [extracellular space] + L-serine [extracellular space] ⇌ H+ [cytosol] + L-serine [cytosol]

130. sulfate transport in via proton symport (SO4t2)
   H+ [extracellular space] + sulfate [extracellular space] ⇌ H+ [cytosol] + sulfate [cytosol]
   Genes: ERR1204022.contigs.RAST.CDS.946 or ERR1204022.contigs.RAST.CDS.1646

131. spermidine transport via ABC system (SPMDabc), EC 3.6.3.31
   ATP [cytosol] + H2O [cytosol] + Spermidine [extracellular space] → ADP [cytosol] + H+ [cytosol] + phosphate [cytosol] + Spermidine [cytosol]
   Genes: unknown gene and (ERR1204022.contigs.RAST.CDS.1459 or ERR1204022.contigs.RAST.CDS.2290) and (ERR1204022.contigs.RAST.CDS.1460 or ERR1204022.contigs.RAST.CDS.2291) and unknown genes and (ERR1204022.contigs.RAST.CDS.1462 or ERR1204022.contigs.RAST.CDS.2644 or ERR1204022.contigs.RAST.CDS.2292) and (ERR1204022.contigs.RAST.CDS.2289 or ERR1204022.contigs.RAST.CDS.1461)

132. succinate transport via proton symport (SUCCt2r)
   H+ [extracellular space] + Succinate [extracellular space] ⇌ H+ [cytosol] + Succinate [cytosol]

133. sucrose transport via PEP:Pyr PTS (SUCpts), EC 2.7.1.69
   Phosphoenolpyruvate [cytosol] + Sucrose [extracellular space] → Pyruvate [cytosol] + Sucrose 6-phosphate [cytosol]
   Genes: ERR1204022.contigs.RAST.CDS.1219 and (ERR1204022.contigs.RAST.CDS.129 or ERR1204022.contigs.RAST.CDS.2447) and unknown gene and (ERR1204022.contigs.RAST.CDS.129 or ERR1204022.contigs.RAST.CDS.2447)

134. Tetrahydrofolate secretion (THFte)
   5,6,7,8-Tetrahydrofolate [cytosol] → 5,6,7,8-Tetrahydrofolate [extracellular space]

135. thiamine transport via ABC system (THMabc)
   ATP [cytosol] + H2O [cytosol] + Thiamin [extracellular space] → ADP [cytosol] + H+ [cytosol] + phosphate [cytosol] + Thiamin [cytosol]
   Genes: ERR1204022.contigs.RAST.CDS.2124 and ERR1204022.contigs.RAST.CDS.2125 and unknown gene

136. Thiamine Transport in via Proton Antiport (THMt3)
   H+ [cytosol] + Thiamin [extracellular space] ⇌ H+ [extracellular space] + Thiamin [cytosol]
   Genes: ERR1204022.contigs.RAST.CDS.56

137. L-threonine reversible transport via proton symport (THRt2r)
   H+ [extracellular space] + L-threonine [extracellular space] ⇌ H+ [cytosol] + L-threonine [cytosol]

138. Trimethylamine N-oxide transport via proton symport, reversible (TMAOt2r)
   H+ [extracellular space] + Trimethylamine N-oxide [extracellular space] ⇌ H+ [cytosol] + Trimethylamine N-oxide [cytosol]

139. Trimethylamine transport via proton symport, reversible (TMAt2r)
   H+ [extracellular space] + trimethylamine [extracellular space] ⇌ H+ [cytosol] + trimethylamine [cytosol]

140. trehalose transport via PEP:Pyr PTS (TREpts), EC 2.7.1.69
   Phosphoenolpyruvate [cytosol] + Trehalose [extracellular space] → Pyruvate [cytosol] + alpha,alpha-Trehalose 6-phosphate [cytosol]
   Genes: ERR1204022.contigs.RAST.CDS.1219 and ERR1204022.contigs.RAST.CDS.2540 and ERR1204022.contigs.RAST.CDS.2540 and unknown gene

141. L-tryptophan reversible transport via proton symport (TRPt2r)
   H+ [extracellular space] + L-tryptophan [extracellular space] ⇌ H+ [cytosol] + L-tryptophan [cytosol]

142. Tyramine transport in via proton symport reversible (TYMt2r)
   H+ [extracellular space] + Tyramine [extracellular space] ⇌ H+ [cytosol] + Tyramine [cytosol]

143. L-tyrosine reversible transport via proton symport (TYRt2r)
   H+ [extracellular space] + L-tyrosine [extracellular space] ⇌ H+ [cytosol] + L-tyrosine [cytosol]

144. uracil transport in via proton symport (URAt2)
   H+ [extracellular space] + uracil [extracellular space] → H+ [cytosol] + uracil [cytosol]
   Genes: ERR1204022.contigs.RAST.CDS.56 or ERR1204022.contigs.RAST.CDS.1853

145. L-valine reversible transport via proton symport (VALt2r)
   H+ [extracellular space] + L-valine [extracellular space] ⇌ H+ [cytosol] + L-valine [cytosol]
   Genes: ERR1204022.contigs.RAST.CDS.813

146. xanthine transport in via proton symport (XANt2)
   H+ [extracellular space] + Xanthine [extracellular space] → H+ [cytosol] + Xanthine [cytosol]
   Genes: ERR1204022.contigs.RAST.CDS.2516

147. zinc transport via ABC system (ZNabc), EC 3.6.3.5
   ATP [cytosol] + H2O [cytosol] + Zinc [extracellular space] → ADP [cytosol] + H+ [cytosol] + phosphate [cytosol] + Zinc [cytosol]
   Genes: ERR1204022.contigs.RAST.CDS.344 and ERR1204022.contigs.RAST.CDS.343 and ERR1204022.contigs.RAST.CDS.342

148. Major Facilitator (Mfs) Tcdb:2.A.18.6.3 (r1144)
   L-glutamate [extracellular space] + Sodium [extracellular space] → L-glutamate [cytosol] + Sodium [cytosol]
   Genes: ERR1204022.contigs.RAST.CDS.596

149. Major Facilitator(MFS) TCDB:2.A.1.14.6 (r2137)
   Chloride [extracellular space] ⇌ Chloride [cytosol]

150. Copper transport via ABC system (Cuabc), EC 3.6.3.4
   ATP [cytosol] + Cu2+ [extracellular space] + H2O [cytosol] → ADP [cytosol] + Cu2+ [cytosol] + H+ [cytosol] + phosphate [cytosol]
   Genes: ERR1204022.contigs.RAST.CDS.562 or ERR1204022.contigs.RAST.CDS.2101 or ERR1204022.contigs.RAST.CDS.2314 or ERR1204022.contigs.RAST.CDS.1710 or ERR1204022.contigs.RAST.CDS.1173

151. Copper export via ATPase (Cut1), EC 3.6.3, 3.6.3.4
   ATP [cytosol] + Cu2+ [cytosol] + H2O [cytosol] → ADP [cytosol] + Cu2+ [extracellular space] + H+ [cytosol] + phosphate [cytosol]
   Genes: ERR1204022.contigs.RAST.CDS.1710 or ERR1204022.contigs.RAST.CDS.1173 or ERR1204022.contigs.RAST.CDS.562 or ERR1204022.contigs.RAST.CDS.2101 or ERR1204022.contigs.RAST.CDS.2314

152. potassium transport via uniport reversible (facilitated diffusion) (Kt1r)
   potassium [extracellular space] ⇌ potassium [cytosol]

153. potassium proton antiporter irreversible (Kt3)
   H+ [extracellular space] + potassium [cytosol] → H+ [cytosol] + potassium [extracellular space]
   Genes: ERR1204022.contigs.RAST.CDS.559 or ERR1204022.contigs.RAST.CDS.487

154. ammonium transport out via K+ antiport (NH4t4)
   potassium [cytosol] + Ammonium [extracellular space] → potassium [extracellular space] + Ammonium [cytosol]
   Genes: ERR1204022.contigs.RAST.CDS.127

155. magnesium transport via ABC system (MG2abc), EC 3.6.3.2
   ATP [cytosol] + H2O [cytosol] + magnesium [extracellular space] → ADP [cytosol] + H+ [cytosol] + magnesium [cytosol] + phosphate [cytosol]

156. magnesium transport in/out via permease (no H+) (MGt5)
   magnesium [cytosol] ⇌ magnesium [extracellular space]
   Genes: ERR1204022.contigs.RAST.CDS.247

157. D-ribose transport out via ABC system (RIBABCte)
   ATP [cytosol] + H2O [cytosol] + D-ribose [cytosol] → ADP [cytosol] + H+ [cytosol] + phosphate [cytosol] + D-ribose [extracellular space]
   Genes: unknown genes and ERR1204022.contigs.RAST.CDS.517

158. D-ribose transport via ABC system (RIBabc), EC 3.6.3.17
   ATP [cytosol] + H2O [cytosol] + D-ribose [extracellular space] → ADP [cytosol] + H+ [cytosol] + phosphate [cytosol] + D-ribose [cytosol]
   Genes: (ERR1204022.contigs.RAST.CDS.517 and unknown genes or ERR1204022.contigs.RAST.CDS.516